A KEGG organism pathway
Organism: Aeromicrobium wangtongii (Prokaryotes > Bacteria > Actinomycetota > Aeromicrobium)
Genes are placed on KEGG's reference pathway by orthology. The organism may not use every step.

## Reactions
2-Chloromaleylacetate => 2-Maleylacetate. 2-Chloromaleylacetate + NADH <=> 2-Maleylacetate + NAD+ + Cl- (R05355, EC 1.3.1.32). Catalysed by maleylacetate reductase: NQV15_13615.
Benzene-1,2,4-triol => 2-Maleylacetate. Benzene-1,2,4-triol + Oxygen <=> 2-Maleylacetate (R03891, EC 1.13.11.37). Catalysed by hydroxyquinol 1,2-dioxygenase: NQV15_13610, NQV15_13725.
2,5-Dichloro-carboxymethylenebut-2-en-4-olide => 2,5-Dichloro-4-oxohex-2-enedioate. 2,5-Dichloro-carboxymethylenebut-2-en-4-olide + H2O <=> 2,5-Dichloro-4-oxohex-2-enedioate (R06835, EC 3.1.1.45). Catalysed by carboxymethylenebutenolidase: NQV15_13730.
2,5-Dichloro-4-oxohex-2-enedioate => 2-Chloro-3-oxoadipate. 2,5-Dichloro-4-oxohex-2-enedioate + 2 NADH + 2 H+ <=> 2-Chloro-3-oxoadipate + Hydrochloric acid + 2 NAD+ (R06848, EC 1.3.1.32). Catalysed by maleylacetate reductase: NQV15_13615.
cis-2-Chloro-4-carboxymethylenebut-2-en-1,4-olide => 2-Chloromaleylacetate. cis-2-Chloro-4-carboxymethylenebut-2-en-1,4-olide + H2O <=> 2-Chloromaleylacetate (R05511, EC 3.1.1.45). Catalysed by carboxymethylenebutenolidase: NQV15_13730.
trans-4-Carboxymethylenebut-2-en-4-olide => 2-Maleylacetate. trans-4-Carboxymethylenebut-2-en-4-olide + H2O <=> 2-Maleylacetate (R06838, EC 3.1.1.45). Catalysed by carboxymethylenebutenolidase: NQV15_13730.
2,4-Dichlorophenol => 3,5-Dichlorocatechol. 2,4-Dichlorophenol + Oxygen + NADPH + H+ <=> 3,5-Dichlorocatechol + NADP+ + H2O (R03997, EC 1.14.13.20). Catalysed by 2,4-dichlorophenol 6-monooxygenase: NQV15_13620.
4-Chlorophenol => 4-Chlorocatechol. 4-Chlorophenol + Oxygen + NADPH + H+ <=> 4-Chlorocatechol + NADP+ + H2O (R05441, EC 1.14.13.20). Catalysed by 2,4-dichlorophenol 6-monooxygenase: NQV15_13620.
cis-4-Carboxymethylenebut-2-en-4-olide => 2-Maleylacetate. cis-4-Carboxymethylenebut-2-en-4-olide + H2O <=> 2-Maleylacetate (R03893, EC 3.1.1.45). Catalysed by carboxymethylenebutenolidase: NQV15_13730.
Protoanemonin => cis-Acetylacrylate. Protoanemonin + H2O <=> cis-Acetylacrylate (R05510, EC 3.1.1.45). Catalysed by carboxymethylenebutenolidase: NQV15_13730.
2,3,5-Trichlorodienelactone => 2,3,5-Trichloromaleylacetate. 2,3,5-Trichlorodienelactone + H2O <=> 2,3,5-Trichloromaleylacetate (R09136, EC 3.1.1.45). Catalysed by carboxymethylenebutenolidase: NQV15_13730.
2,3,5-Trichloromaleylacetate => 2,4-Dichloro-3-oxoadipate. 2,3,5-Trichloromaleylacetate + 2 NADH + 2 H+ <=> 2,4-Dichloro-3-oxoadipate + 2 NAD+ + Hydrochloric acid (R09137, EC 1.3.1.32). Catalysed by maleylacetate reductase: NQV15_13615.
2,3,5-Trichloromaleylacetate => 2,4-Dichloro-3-oxoadipate. 2,3,5-Trichloromaleylacetate + 2 NADPH + 2 H+ <=> 2,4-Dichloro-3-oxoadipate + 2 NADP+ + Hydrochloric acid (R09138, EC 1.3.1.32). Catalysed by maleylacetate reductase: NQV15_13615.

The pathway described above: Chlorocyclohexane and chlorobenzene degradation - Aeromicrobium wangtongii
KEGG pathway awn00361
Class: Metabolism > Xenobiotics biodegradation and metabolism
